23S rRNA modification in Thioflavicoccus mobilis 8321

Genome GCF_000327045.1 (Gammaproteobacteria); 7 of 12 orthologous groups present.

- RlmE, 23S rRNA U2552 (ribose-2'-O)-methylase RlmE/FtsJ (COG0293; EC 2.1.1.166): THIMO_RS12205 (WP_041604455.1, 205 aa)
- RlmH, 23S rRNA pseudoU1915 N3-methylase RlmH (COG1576; EC 2.1.1.177): THIMO_RS12425 (WP_015281455.1, 155 aa)
- RlmK, 23S rRNA G2069 N7-methylase RlmK or C1962 C5-methylase RlmI (COG1092; EC 2.1.1.264): THIMO_RS03415 (WP_015279699.1, 718 aa), THIMO_RS09070 (WP_015280803.1, 397 aa)
- RlmL, 23S rRNA G2445 N2-methylase RlmL (COG0116; EC 2.1.1.173): THIMO_RS03415 (WP_015279699.1, 718 aa)
- RlmN, 23S rRNA A2503 and tRNA A37 adenine C2-methylase RlmN (COG0820; EC 2.1.1.192): THIMO_RS09055 (WP_015280800.1, 374 aa)
- RlhA, 23S rRNA C2501 and tRNA U34 5'-hydroxylation protein RlhA/YrrN/YrrO (COG0826): THIMO_RS05375 (WP_015280072.1, 306 aa), THIMO_RS05380 (WP_015280073.1, 331 aa)
- RluA, 23S rRNA- or tRNA-specific pseudouridine synthase RluA (COG0564; EC 5.4.99.28;EC 5.4.99.29): THIMO_RS02510 (WP_172637450.1, 326 aa), THIMO_RS10480 (WP_015281073.1, 336 aa)
Not found in this genome: RlmF (COG3129), RlmJ (COG2961), RlmM (COG2933), MrnC (COG1939), YhaM (COG3481)
